One subsystem of AGORA2 Butyrivibrio crossotus DSM 2876, a genome-scale metabolic model of Butyrivibrio crossotus DSM 2876, version 2.01: 11 reactions and 11 genes.

reaction | equation | compartment | EC | gene rule | PMID
4-hydroxy-tetrahydrodipicolinate synthase | L-Aspartate 4-semialdehyde + Pyruvate <=> 4-hydroxy-tetrahydrodipicolinate + H2O + H+ | cytosol | - | 511680.4.1893.peg | -
4-hydroxy-tetrahydrodipicolinate reductase | 4-hydroxy-tetrahydrodipicolinate + H+ + NADH <=> H2O + NAD+ + 2,3,4,5-Tetrahydrodipicolinate | cytosol | - | 511680.4.1892.peg | -
L,L-diaminopimelate aminotransferase | LL-2,6-Diaminoheptanedioate + 2-Oxoglutarate <=> L-glutamate + H2O + H+ + 2,3,4,5-Tetrahydrodipicolinate | cytosol | 2.6.1.83 | 511680.4.peg.1071 | -
5-aminopentanoate:2-oxoglutarate aminotransferase | 5-Aminopentanoate + 2-Oxoglutarate <=> L-glutamate + 5-Oxopentanoate | cytosol | 2.6.1.48 | - | -
N-acetyl-L,L-diaminopimelate deacetylase | H2O + N6-Acetyl-LL-2,6-diaminoheptanedioate <=> LL-2,6-Diaminoheptanedioate + Acetate | cytosol | 3.5.1.47 | 511680.4.1072_17.peg | -
diaminopimelate epimerase | LL-2,6-Diaminoheptanedioate <=> meso-2,6-Diaminoheptanedioate | cytosol | 5.1.1.7 | 511680.4.288.peg | -
diaminopimelate decarboxylase | meso-2,6-Diaminoheptanedioate + H+ => CO2 + L-lysine | cytosol | 4.1.1.20 | 511680.4.peg.158 | -
lysine decarboxylase | H+ + L-lysine => 1,5-Diaminopentane + CO2 | cytosol | 4.1.1.18 | 511680.4.peg.1873 or 511680.4.peg.2352 | -
dihydrodipicolinate synthase | L-Aspartate 4-semialdehyde + Pyruvate => 2,3-Dihydrodipicolinate + 2 H2O + H+ | cytosol | 4.3.3.7 | 511680.4.peg.1893 | -
dihydrodipicolinate reductase (NADPH) | 2,3-Dihydrodipicolinate + H+ + NADPH => NADP+ + 2,3,4,5-Tetrahydrodipicolinate | cytosol | 1.3.1.26 | 511680.4.peg.1892 | -
L-2-Amino-6-oxopimelate conversion to 2,3,4,5-Tetrahydrodipicolinate (spontaneous) | L-2-Amino-6-oxopimelate => H2O + H+ + 2,3,4,5-Tetrahydrodipicolinate | cytosol | - | 511680.4.1071_12.peg | -

Subsystem: Lysine metabolism